sjapgem S.japonica carotenoid curated: superpathway of pyrimidine deoxyribonucleotides de novo biosynthesis (E. coli)
Organism: Saccharina japonica
12 reactions and 28 genes.

reaction | equation | compartment | EC | gene rule | PMID
CDP reductase | CDP + a reduced thioredoxin -> dCDP + an oxidized thioredoxin + H2O | cytosol | - | (SJ18284) or (SJ21120) or (SJ20794) or (SJ17066) or (SJ03697) or (SJ16809) or (SJ21121) or (SJ14458) or (SJ03698) | -
nucleoside diphosphate kinase | dCDP + ATP -> ADP + dCTP | cytosol | - | (SJ08159) or (SJ21705) or (SJ21816) or (SJ16893) or (SJ10125) or (SJ07124) or (SJ21967) or (SJ20794) or (SJ20076) | -
2'-deoxycytidine diphosphate:oxidized NrdH glutaredoxin-like protein oxidoreductase | CDP + a reduced NrdH glutaredoxin-like protein -> an oxidized NrdH glutaredoxin-like protein + H2O + dCDP | cytosol | - | (SJ18284) or (SJ20794) or (SJ21120) or (SJ17066) or (SJ03697) or (SJ16809) or (SJ21121) or (SJ14458) or (SJ03698) | -
2'-deoxyuridine 5'-diphosphate:oxidized NrdH glutaredoxin-like protein oxidoreductase | UDP + a reduced NrdH glutaredoxin-like protein -> dUDP + an oxidized NrdH glutaredoxin-like protein + H2O | cytosol | - | (SJ18284) or (SJ20794) or (SJ21120) or (SJ17066) or (SJ03697) or (SJ16809) or (SJ21121) or (SJ14458) or (SJ03698) | -
dUDP kinase | dUDP + ATP -> dUTP + ADP | cytosol | - | (SJ10125) or (SJ21816) or (SJ07124) or (SJ16893) or (SJ08159) or (SJ21705) or (SJ21967) or (SJ20794) or (SJ20076) | -
nucleotide diphosphatase | dUTP + H2O -> H+ + dUMP + diphosphate | cytosol | - | (SJ12893) or (SJ04934) or (SJ22529) or (SJ19893) or (SJ07337) or (SJ19894) or (SJ12166) or (SJ08856) or (SJ08998) | -
thymidylate synthase | a 5,10-methylene-tetrahydrofolate + dUMP -> dTMP + a 7,8-dihydrofolate | cytosol | - | SJ19601 | -
dTMP kinase | ATP + dTMP -> dTDP + ADP | cytosol | - | SJ01455 | -
nucleoside diphosphate kinase | dTDP + ATP -> ADP + dTTP | cytosol | - | (SJ10125) or (SJ21816) or (SJ07124) or (SJ16893) or (SJ08159) or (SJ21705) or (SJ21967) or (SJ20794) or (SJ20076) | -
RXN0-723 | H+ + formate + CTP -> dCTP + CO2 + H2O | cytosol | - | SJ17066 | -
RXN0-724 | UTP + formate + H+ -> dUTP + CO2 + H2O | cytosol | - | SJ17066 | -
UDP reductase | UDP + a reduced thioredoxin -> dUDP + an oxidized thioredoxin + H2O | cytosol | - | (SJ18284) or (SJ21120) or (SJ20794) or (SJ17066) or (SJ03697) or (SJ16809) or (SJ21121) or (SJ14458) or (SJ03698) | -